# Chloroalkane and chloroalkene degradation - Tuanshanicoccus lijuaniae
KEGG pathway tlj00625
Organism: Tuanshanicoccus lijuaniae (Prokaryotes > Bacteria > Bacilli > Tuanshanicoccus)
Derived from the reference map by orthology, which does not show that the pathway is active here.
Only part of this genome's gene assignments is listed here.
Class: Metabolism > Xenobiotics biodegradation and metabolism

Reactions
Chloroacetic acid => Glycolate. Chloroacetic acid + H2O <=> Glycolate + Hydrochloric acid (R05287, EC 3.8.1.2). Catalysed by 2-haloacid dehalogenase: I4Q36_04595.
trans-3-Chloro-2-propene-1-ol => trans-3-Chloroallyl aldehyde. trans-3-Chloro-2-propene-1-ol + NAD+ <=> trans-3-Chloroallyl aldehyde + NADH + H+ (R05233, EC 1.1.1.1). Catalysed by acetaldehyde dehydrogenase / alcohol dehydrogenase: adhE (I4Q36_06395).
cis-3-Chloro-2-propene-1-ol => cis-3-Chloroallyl aldehyde. cis-3-Chloro-2-propene-1-ol + NAD+ <=> cis-3-Chloroallyl aldehyde + NADH + H+ (R05234, EC 1.1.1.1). Catalysed by acetaldehyde dehydrogenase / alcohol dehydrogenase: adhE.
